Organism: Leptospira biflexa serovar Patoc strain 'Patoc 1 (Paris)'. Proteins placed by automatic annotation (unreviewed entries).

Sub-pathway: XMP from IMP
Step 1 of 1: IMP dehydrogenase (EC 1.1.1.205). Genes: guaB (LEPBI_I1272, B0SP59)
  IMP + NAD(+) + H2O = XMP + NADH + H(+) [RHEA:11708]

Pathway: XMP biosynthesis via de novo pathway (purine metabolism) in Leptospira biflexa serovar Patoc strain 'Patoc 1 (Paris)'.
